Organism: Aquilegia oxysepala
Source: MapMan bin assignment (PLAZA 5.0)

Genes assigned to this bin (3):
- Aqoxy2G01056
- Aqoxy3G03444
- Aqoxy4G02723

MapMan bin: Cell wall organisation > Casparian strip formation > lignin polymerization scaffold protein (CASP)
Identifier: 21.10.3
Parent bin: Cell wall organisation > Casparian strip formation
